Pyruvate metabolism in Lactobacillus kitasatonis
Subsystem of Lactobacillus_kitasatonis_MAG_01_testmultiplegenomes (TheMEMOLab/SalmonMicrobialGenomeAtlas_SMGA), a genome-scale metabolic model of Lactobacillus kitasatonis. It holds 15 reactions and 25 genes.

1. acetaldehyde dehydrogenase (acetylating) (ACALD), EC 1.2.1.10
   Acetaldehyde + Coenzyme A + Nicotinamide adenine dinucleotide ⇌ Acetyl-CoA + proton + Nicotinamide adenine dinucleotide - reduced  (cytosol)
   Genes: Lactobacillus_kitasatonis_MAG_01__testmultiplegenomes.RAST.CDS.924

2. Acetyl-CoA:carbon-dioxide ligase (ADP-forming) (ACCOACL)
   Acetyl-CoA + Carboxybiotin-carboxyl-carrier protein → Holocarboxylase (biotin covalent bound to Lys residue of apoC) + Malonyl-CoA  (cytosol)
   Genes: (Lactobacillus_kitasatonis_MAG_01__testmultiplegenomes.RAST.CDS.981 or Lactobacillus_kitasatonis_MAG_01__testmultiplegenomes.RAST.CDS.445) and (Lactobacillus_kitasatonis_MAG_01__testmultiplegenomes.RAST.CDS.444 or Lactobacillus_kitasatonis_MAG_01__testmultiplegenomes.RAST.CDS.980)

3. phosphotransacetylase (PTAr), EC 2.3.1.8
   Acetyl-CoA + hydrogenphosphate ⇌ Acetyl phosphate + Coenzyme A  (cytosol)
   Genes: Lactobacillus_kitasatonis_MAG_01__testmultiplegenomes.RAST.CDS.1012

4. acetate kinase (ACKr), EC 2.7.2.1, 2.7.2.15
   Acetate + ATP ⇌ Acetyl phosphate + ADP  (cytosol)
   Genes: Lactobacillus_kitasatonis_MAG_01__testmultiplegenomes.RAST.CDS.1339 or Lactobacillus_kitasatonis_MAG_01__testmultiplegenomes.RAST.CDS.1147 or Lactobacillus_kitasatonis_MAG_01__testmultiplegenomes.RAST.CDS.1338

5. acylphosphatase (2) (ACYP_2), EC 3.6.1.7
   Acetyl phosphate + Water → Acetate + proton + hydrogenphosphate  (cytosol)
   Genes: Lactobacillus_kitasatonis_MAG_01__testmultiplegenomes.RAST.CDS.712

6. alcohol dehydrogenase (glycerol) (ALCD19), EC 1.1.1.21, 1.1.1.72
   D-Glyceraldehyde + proton + Nicotinamide adenine dinucleotide - reduced ⇌ Glycerol + Nicotinamide adenine dinucleotide  (cytosol)
   Genes: Lactobacillus_kitasatonis_MAG_01__testmultiplegenomes.RAST.CDS.924

7. Alcohol Dehydrogenase (D-Lactaldehyde) (ALCD22_D)
   (R)-lactaldehyde + Nicotinamide adenine dinucleotide → proton + methylglyoxal + Nicotinamide adenine dinucleotide - reduced  (cytosol)
   Genes: (Lactobacillus_kitasatonis_MAG_01__testmultiplegenomes.RAST.CDS.430 or Lactobacillus_kitasatonis_MAG_01__testmultiplegenomes.RAST.CDS.428 or Lactobacillus_kitasatonis_MAG_01__testmultiplegenomes.RAST.CDS.429) or (Lactobacillus_kitasatonis_MAG_01__testmultiplegenomes.RAST.CDS.430 or Lactobacillus_kitasatonis_MAG_01__testmultiplegenomes.RAST.CDS.428 or Lactobacillus_kitasatonis_MAG_01__testmultiplegenomes.RAST.CDS.429)

8. alcohol dehydrogenase Propanal (ALCDPPAL)
   proton + Nicotinamide adenine dinucleotide - reduced + Propanal ⇌ Nicotinamide adenine dinucleotide + 1-Propanol  (cytosol)
   Genes: Lactobacillus_kitasatonis_MAG_01__testmultiplegenomes.RAST.CDS.924

9. D-Lactate Dehydrogenase (LDH_D), EC 1.1.1.28
   D-lactate + Nicotinamide adenine dinucleotide ⇌ proton + Nicotinamide adenine dinucleotide - reduced + Pyruvate  (cytosol)
   Genes: Lactobacillus_kitasatonis_MAG_01__testmultiplegenomes.RAST.CDS.2076

10. pyruvate oxidase (PYROX)
   proton + O2 + hydrogenphosphate + Pyruvate → Acetyl phosphate + Carbon dioxide + Hydrogen peroxide  (cytosol)
   Genes: Lactobacillus_kitasatonis_MAG_01__testmultiplegenomes.RAST.CDS.198

11. D-lactate dehydrogenase (LDH_D2)
   D-lactate + Ubiquinone-8 → Pyruvate + Ubiquinol-8  (cytosol)
   Genes: Lactobacillus_kitasatonis_MAG_01__testmultiplegenomes.RAST.CDS.2076

12. L-Lactate dehydrogenase (ubiquinone) (L_LACD2), EC 1.1.2.3
   L-lactate + Ubiquinone-8 → Pyruvate + Ubiquinol-8  (cytosol)
   Genes: Lactobacillus_kitasatonis_MAG_01__testmultiplegenomes.RAST.CDS.1977 or Lactobacillus_kitasatonis_MAG_01__testmultiplegenomes.RAST.CDS.502 or Lactobacillus_kitasatonis_MAG_01__testmultiplegenomes.RAST.CDS.706 or Lactobacillus_kitasatonis_MAG_01__testmultiplegenomes.RAST.CDS.1976

13. L-Lactate dehydrogenase (menaquinone) (L_LACD3), EC 1.1.2.3
   L-lactate + Menaquinone 8 → Menaquinol 8 + Pyruvate  (cytosol)
   Genes: Lactobacillus_kitasatonis_MAG_01__testmultiplegenomes.RAST.CDS.706 or Lactobacillus_kitasatonis_MAG_01__testmultiplegenomes.RAST.CDS.1976 or Lactobacillus_kitasatonis_MAG_01__testmultiplegenomes.RAST.CDS.1977 or Lactobacillus_kitasatonis_MAG_01__testmultiplegenomes.RAST.CDS.502

14. phosphoenolpyruvate carboxylase, reversible (PPCr)
   proton + Oxaloacetate + hydrogenphosphate ⇌ Carbon dioxide + Water + Phosphoenolpyruvate  (cytosol)
   Genes: Lactobacillus_kitasatonis_MAG_01__testmultiplegenomes.RAST.CDS.804 or Lactobacillus_kitasatonis_MAG_01__testmultiplegenomes.RAST.CDS.117

15. Dihydroxyacetone phosphotransferase (DHAPT), EC 2.7.1.121
   glycerone + Phosphoenolpyruvate → Dihydroxyacetone phosphate + Pyruvate  (cytosol)
   Genes: Lactobacillus_kitasatonis_MAG_01__testmultiplegenomes.RAST.CDS.2202 or Lactobacillus_kitasatonis_MAG_01__testmultiplegenomes.RAST.CDS.527 or Lactobacillus_kitasatonis_MAG_01__testmultiplegenomes.RAST.CDS.527 or Lactobacillus_kitasatonis_MAG_01__testmultiplegenomes.RAST.CDS.528 or Lactobacillus_kitasatonis_MAG_01__testmultiplegenomes.RAST.CDS.529

Genes: Lactobacillus_kitasatonis_MAG_01__testmultiplegenomes.RAST.CDS.924, Lactobacillus_kitasatonis_MAG_01__testmultiplegenomes.RAST.CDS.981, Lactobacillus_kitasatonis_MAG_01__testmultiplegenomes.RAST.CDS.445, Lactobacillus_kitasatonis_MAG_01__testmultiplegenomes.RAST.CDS.444, Lactobacillus_kitasatonis_MAG_01__testmultiplegenomes.RAST.CDS.980, Lactobacillus_kitasatonis_MAG_01__testmultiplegenomes.RAST.CDS.1339, Lactobacillus_kitasatonis_MAG_01__testmultiplegenomes.RAST.CDS.1147, Lactobacillus_kitasatonis_MAG_01__testmultiplegenomes.RAST.CDS.1338, Lactobacillus_kitasatonis_MAG_01__testmultiplegenomes.RAST.CDS.712, Lactobacillus_kitasatonis_MAG_01__testmultiplegenomes.RAST.CDS.430, Lactobacillus_kitasatonis_MAG_01__testmultiplegenomes.RAST.CDS.428, Lactobacillus_kitasatonis_MAG_01__testmultiplegenomes.RAST.CDS.429, Lactobacillus_kitasatonis_MAG_01__testmultiplegenomes.RAST.CDS.2202, Lactobacillus_kitasatonis_MAG_01__testmultiplegenomes.RAST.CDS.527, Lactobacillus_kitasatonis_MAG_01__testmultiplegenomes.RAST.CDS.528, Lactobacillus_kitasatonis_MAG_01__testmultiplegenomes.RAST.CDS.529, Lactobacillus_kitasatonis_MAG_01__testmultiplegenomes.RAST.CDS.2076, Lactobacillus_kitasatonis_MAG_01__testmultiplegenomes.RAST.CDS.1977, Lactobacillus_kitasatonis_MAG_01__testmultiplegenomes.RAST.CDS.502, Lactobacillus_kitasatonis_MAG_01__testmultiplegenomes.RAST.CDS.706, Lactobacillus_kitasatonis_MAG_01__testmultiplegenomes.RAST.CDS.1976, Lactobacillus_kitasatonis_MAG_01__testmultiplegenomes.RAST.CDS.804, Lactobacillus_kitasatonis_MAG_01__testmultiplegenomes.RAST.CDS.117, Lactobacillus_kitasatonis_MAG_01__testmultiplegenomes.RAST.CDS.1012, Lactobacillus_kitasatonis_MAG_01__testmultiplegenomes.RAST.CDS.198